EMBL GEMs Alicyclobacillus acidiphilus NBRC 100859: Glycolysis
Organism: Alicyclobacillus acidiphilus NBRC 100859
3 reactions and 2 genes.
The model file names no subsystems; reactions are grouped by the subsystem or pathway that their identifiers have in BiGG, VMH, KEGG or MetaCyc, so a group may be only a fragment of its pathway.

reaction | equation | compartment | EC | gene rule | PMID
2DHGLCK: Dehydrogluconokinase | ATP + 2 H+ + 2-Dehydro-D-gluconate → ADP + 6-Phospho-2-dehydro-D-gluconate | cytosol | 2.7.1.13 | WP_067623066.1 | -
PGLCNDH: Phosphogluconate 2 dehydrogenase | NADPH + 6-Phospho-2-dehydro-D-gluconate ⇌ 6-Phospho-D-gluconate + 2 H+ + NADP+ | cytosol | 1.1.1.43 | WP_067619738.1 | -
GADktpp | FAD [cytosol] + D-Gluconate [periplasm] ⇌ FADH2 [cytosol] + 2-Dehydro-D-gluconate [periplasm] | several | 1.1.99.3 | - | -